Organism: Lasallia pustulata. Proteins placed by automatic annotation (unreviewed entries).

Sub-pathway: D-glyceraldehyde 3-phosphate and glycerone phosphate from D-glucose
Step 2 of 4: glucose-6-phosphate isomerase (EC 5.3.1.9). Genes: pgi (A0A1W5DCD7)
  alpha-D-glucose 6-phosphate = beta-D-fructose 6-phosphate [RHEA:11816]
Step 3 of 4: 6-phosphofructokinase (EC 2.7.1.11). Genes: A0A1W5CUR3, A0A1W5CUV4, A0A1W5CV71
  beta-D-fructose 6-phosphate + ATP = beta-D-fructose 1,6-bisphosphate + ADP + H(+) [RHEA:16109]
Step 4 of 4: fructose-bisphosphate aldolase (EC 4.1.2.13). Genes: A0A1W5D350, A0A1W5DCY7
  beta-D-fructose 1,6-bisphosphate = D-glyceraldehyde 3-phosphate + dihydroxyacetone phosphate [RHEA:14729]

Sub-pathway: D-glyceraldehyde 3-phosphate from glycerone phosphate
Step 1 of 1: triose-phosphate isomerase (EC 5.3.1.1). Genes: A0A1W5CS89, A0A1W5D119
  D-glyceraldehyde 3-phosphate = dihydroxyacetone phosphate [RHEA:18585]

Sub-pathway: pyruvate from D-glyceraldehyde 3-phosphate
Step 1 of 5: glyceraldehyde-3-phosphate dehydrogenase (phosphorylating) (EC 1.2.1.12); glyceraldehyde-3-phosphate dehydrogenase (NAD(P)(+)) (phosphorylating) (EC 1.2.1.59). Genes: A0A1W5CY87
  D-glyceraldehyde 3-phosphate + phosphate + NAD(+) = (2R)-3-phospho-glyceroyl phosphate + NADH + H(+) [RHEA:10300]
Step 3 of 5: phosphoglycerate mutase (2,3-diphosphoglycerate-dependent) (EC 5.4.2.11); phosphoglycerate mutase (2,3-diphosphoglycerate-independent) (EC 5.4.2.12). Genes: A0A1W5D2Q6
  (2R)-2-phosphoglycerate = (2R)-3-phosphoglycerate [RHEA:15901]
Step 4 of 5: phosphopyruvate hydratase (EC 4.2.1.11). Genes: A0A1W5D340
  (2R)-2-phosphoglycerate = phosphoenolpyruvate + H2O [RHEA:10164]
Step 5 of 5: pyruvate kinase (EC 2.7.1.40). Genes: A0A1W5CXA7
  pyruvate + ATP = phosphoenolpyruvate + ADP + H(+) [RHEA:18157]

Not placed at a step:
Other members. Genes: A0A1W5D528, A0A1W5D8U1, A0A1W5DE61

Pathway: glycolysis (carbohydrate degradation) in Lasallia pustulata.
